Taurine and hypotaurine metabolism - Lichenihabitans sp. PAMC28606
KEGG pathway liz00430
Organism: Lichenihabitans sp. PAMC28606 (Prokaryotes > Bacteria > Alphaproteobacteria > Lichenihabitans)
Projected from a reference pathway through KEGG orthologs, so not all of it need apply to this organism.
Class: Metabolism > Metabolism of other amino acids

[Reactions]
  Acetyl phosphate <=> Acetate. ATP + Acetate <=> ADP + Acetyl phosphate (R00315, EC 2.7.2.1). Catalysed by acetate kinase: LGH83_17820.
  Taurine => 5-L-Glutamyl-taurine. (5-L-Glutamyl)-peptide + Taurine <=> Peptide + 5-L-Glutamyl-taurine (R01687, EC 2.3.2.2). Catalysed by gamma-glutamyltranspeptidase / glutathione hydrolase: ggt (LGH83_07965), LGH83_14410.
  L-Alanine <=> Pyruvate. L-Alanine + NAD+ + H2O <=> Pyruvate + Ammonia + NADH + H+ (R00396, EC 1.4.1.1). Catalysed by alanine dehydrogenase: ald (LGH83_15235).
